Organism: Bacteroides eggerthii 1_2_48FAA
Category: Metabolite Pathway / Metabolic
Propagated by homology from SMP0002040

## Description
Uracil is a pyrimidine nucleobase found in RNA, and can be used as a source of nitrogen for E. coli. There are at least three pathways through which uracil is degraded. This one begins with uracil, which originates from purine degradation. The putative monooxygenase enzyme rutA catalyzes the breakdown of uracil into peroxyaminoacrylate, using FMNH2 as a cofactor. Peroxyaminoacrylate is then broken down into both carbamic acid and 3-aminoacrylate following the addition of a water molecule by the putative isochorismatase family protein rutB. Carbamic acid can then spontaneously, with the addition of a hydrogen ion, split into an ammonium ion and a molecule of carbon dioxide. 3-aminoacrylate, on the other hand, is catalyzed by the UPF0076 protein rutC to form 2-aminoacrylic acid. This compound enters into a reaction catalyzed by protein rutD, which adds a water molecule and hydrogen ion and forms malonic semialdehyde with ammonium being a byproduct. Finally, the putative NADH dehydrogenase/NAD(P)H nitroreductase rutE complex converts malonic semialdehyde into hydroxypropionic acid, which is then used to form other necessary chemicals. The ammonium ions produced will be the important source of nitrogen for the bacteria.

## Genes in the diagram
HMPREF1016_02427, HMPREF1016_00584, HMPREF1016_03588, HMPREF1016_02826, HMPREF1016_00982, HMPREF1016_01138

## Compounds and other labels in the diagram
2-Aminoacrylic acid; 3-Aminoacrylate; Ammonium; an unknown oxidized electron acceptor; an unknown reduced electron acceptor; Carbamic acid; Carbon dioxide; Flavin Mononucleotide; FMNH2; Hydrogen Ion; Hydroxypropionic acid; Malonic semialdehyde; NADP; NADPH; Oxygen; Peroxyaminoacrylate; Protein; Saccharopine; Uracil; Water

Pathway: Uracil Degradation III (SMP0645530, PW685875)